Organism: Marixanthomonas SCSIO 43207, genome GCF_019904255.1 (Bacteroidota); 4 of 8 orthologous groups of one pathway present.

- dxs, Deoxyxylulose-5-phosphate synthase (COG1154; EC 2.2.1.7): INR76_RS03005 (WP_223109182.1, 590 aa)
  D-glyceraldehyde 3-phosphate + pyruvate + H(+) = 1-deoxy-D-xylulose 5-phosphate + CO2
- pdxA, 4-hydroxy-L-threonine phosphate dehydrogenase PdxA (COG1995; EC 1.1.1.262): INR76_RS04235 (WP_223109415.1, 354 aa)
  4-(phosphooxy)-L-threonine + NAD(+) = 3-amino-2-oxopropyl phosphate + CO2 + NADH
- pdxJ, Pyridoxine 5'-phosphate synthase PdxJ (COG0854; EC 2.6.99.2): INR76_RS02420 (WP_223109078.1, 237 aa)
  3-amino-2-oxopropyl phosphate + 1-deoxy-D-xylulose 5-phosphate = pyridoxine 5'-phosphate + phosphate + 2 H2O + H(+)
- pdxH, Pyridoxine/pyridoxamine 5'-phosphate oxidase (COG0259; EC 1.4.3.5): INR76_RS11285 (WP_223108066.1, 214 aa)
  (1) pyridoxamine 5'-phosphate + O2 + H2O = pyridoxal 5'-phosphate + H2O2 + NH4(+). (2) pyridoxine 5'-phosphate + O2 = pyridoxal 5'-phosphate + H2O2
Not found in this genome: PdxB (COG1052), pdxK (COG2240), SNZ1 (COG0214), SNZ2 (COG0311)

Pathway or system: Pyridoxal phosphate biosynthesis.
